Pathway: Biosynthesis of various antibiotics - Corynebacterium lujinxingii
KEGG pathway cluj00998
Organism: Corynebacterium lujinxingii (Prokaryotes > Bacteria > Actinomycetota > Corynebacterium)
The steps and any description are KEGG's general ones. This genome's genes are matched to them by orthology.
Class: Metabolism > Biosynthesis of other secondary metabolites

Reactions
Anthraniloyl-CoA => 2-Methylquinolin-4-ol. Anthraniloyl-CoA + 2 Malonyl-CoA <=> 2-Methylquinolin-4-ol + 3 CO2 + 3 CoA (R12049, EC 2.3.1.-). Catalysed by acyl carrier protein: IAU68_08350.
O-Phospho-L-serine => N-[(2S)-2-Amino-2-carboxyethyl]-L-glutamate. O-Phospho-L-serine + L-Glutamate <=> N-[(2S)-2-Amino-2-carboxyethyl]-L-glutamate + Orthophosphate (R11705, EC 2.5.1.140). Catalysed by N-(2-amino-2-carboxyethyl)-L-glutamate synthase: IAU68_05245.
